Organism: Absidia glauca. Proteins placed by automatic annotation (unreviewed entries).

Member: phosphatidylethanolamine N-methyltransferase (EC 2.1.1.17). Genes: ABSGL_07231.1 scaffold 8717 (A0A163KYC4), ABSGL_07018.1 scaffold 8715 (A0A168NVB2)
  a 1,2-diacyl-sn-glycero-3-phosphoethanolamine + S-adenosyl-L-methionine = a 1,2-diacyl-sn-glycero-3-phospho-N-methylethanolamine + S-adenosyl-L-homocysteine + H(+) [RHEA:11164]
Member: phosphatidyl-N-methylethanolamine N-methyltransferase (EC 2.1.1.71). Genes: ABSGL_08979.1 scaffold 10666 (A0A163JUB9), ABSGL_13202.1 scaffold 13659 (A0A168RYG3)
  a 1,2-diacyl-sn-glycero-3-phospho-N-methylethanolamine + S-adenosyl-L-methionine = a 1,2-diacyl-sn-glycero-3-phospho-N,N-dimethylethanolamine + S-adenosyl-L-homocysteine + H(+) [RHEA:32735]
  a 1,2-diacyl-sn-glycero-3-phospho-N,N-dimethylethanolamine + S-adenosyl-L-methionine = a 1,2-diacyl-sn-glycero-3-phosphocholine + S-adenosyl-L-homocysteine + H(+) [RHEA:32739]
Other members. Genes: ABSGL_00611.1 scaffold 832 (A0A168KS04)

Pathway: phosphatidylcholine biosynthesis (phospholipid metabolism) in Absidia glauca.
